A KEGG organism pathway
Organism: Methylacidimicrobium sp. AP8 (Prokaryotes > Bacteria > Verrucomicrobiota > Methylacidimicrobium)
Derived from the reference map by orthology, which does not show that the pathway is active here.

Reaction sequence 1
(1) L-Aspartate => 4-Phospho-L-aspartate. ATP + L-Aspartate <=> ADP + 4-Phospho-L-aspartate (R00480, EC 2.7.2.4). Catalysed by aspartate kinase: MTHMO_0224.
(2) 4-Phospho-L-aspartate => L-Aspartate 4-semialdehyde. L-Aspartate 4-semialdehyde + Orthophosphate + NADP+ <=> 4-Phospho-L-aspartate + NADPH + H+ (R02291, EC 1.2.1.11). Catalysed by aspartate-semialdehyde dehydrogenase: asd (MTHMO_0953).
(3) L-Aspartate 4-semialdehyde <=> L-Homoserine. L-Homoserine + NAD+ <=> L-Aspartate 4-semialdehyde + NADH + H+ (R01773, EC 1.1.1.3). Catalysed by homoserine dehydrogenase: thrA (MTHMO_1101). Alternatively: L-Homoserine + NADP+ <=> L-Aspartate 4-semialdehyde + NADPH + H+ (R01775, EC 1.1.1.3). Catalysed by homoserine dehydrogenase: thrA.
(4) L-Homoserine => O-Phospho-L-homoserine. ATP + L-Homoserine <=> ADP + O-Phospho-L-homoserine (R01771, EC 2.7.1.39). Catalysed by homoserine kinase: thrB (MTHMO_2333).
(5) O-Phospho-L-homoserine => L-Threonine. O-Phospho-L-homoserine + H2O <=> L-Threonine + Orthophosphate (R01466, EC 4.2.3.1). Catalysed by threonine synthase: thrC (MTHMO_1100), MTHMO_1429.

Reaction sequence 2
(1) Glycine + Lipoylprotein <=> [Protein]-S8-aminomethyldihydrolipoyllysine + CO2 (R03425, EC 1.4.4.2). Catalysed by glycine cleavage system P protein (glycine dehydrogenase): gcvP (MTHMO_0128).
(2) [Protein]-S8-aminomethyldihydrolipoyllysine + Tetrahydrofolate <=> Dihydrolipoylprotein + 5,10-Methylenetetrahydrofolate + Ammonia (R04125, EC 2.1.2.10). Catalysed by glycine cleavage system T protein (aminomethyltransferase): gcvT (MTHMO_0130).
(3) Dihydrolipoylprotein => Lipoylprotein. Dihydrolipoylprotein + NAD+ <=> Lipoylprotein + NADH + H+ (R03815, EC 1.8.1.4). Catalysed by dihydrolipoyl dehydrogenase: MTHMO_1578, lpd (MTHMO_1753), MTHMO_2227.
(4) From the substrate of step 2: Glycine + Tetrahydrofolate => Ammonia + 5,10-Methylenetetrahydrofolate. Glycine + Tetrahydrofolate + NAD+ <=> 5,10-Methylenetetrahydrofolate + Ammonia + CO2 + NADH + H+ (R01221, EC 1.4.1.27). Catalysed by glycine cleavage system P protein (glycine dehydrogenase): gcvP; dihydrolipoyl dehydrogenase: MTHMO_1578, lpd, MTHMO_2227; glycine cleavage system T protein (aminomethyltransferase): gcvT; glycine cleavage system H protein: gcvH (MTHMO_0129).

Reaction sequence 3 (genes listed for only part of it)
(1) 3-Phospho-D-glycerate <=> 3-Phosphonooxypyruvate. 3-Phospho-D-glycerate + NAD+ <=> 3-Phosphonooxypyruvate + NADH + H+ (R01513, EC 1.1.1.95). Catalysed by D-3-phosphoglycerate dehydrogenase / 2-oxoglutarate reductase: serA (MTHMO_1802).
(2) 3-Phosphonooxypyruvate <=> O-Phospho-L-serine. Reaction R04173. No gene is listed for this step.
(3) O-Phospho-L-serine => L-Serine. O-Phospho-L-serine + H2O <=> L-Serine + Orthophosphate (R00582, EC 3.1.3.3). Catalysed by phosphoserine phosphatase: phoE (MTHMO_1806).

Further reactions
Glycine <=> L-Serine. 5,10-Methylenetetrahydrofolate + Glycine + H2O <=> Tetrahydrofolate + L-Serine (R00945, EC 2.1.2.1). Catalysed by glycine hydroxymethyltransferase: glyA (MTHMO_0913).
L-Serine => Phosphatidylserine. CDP-diacylglycerol + L-Serine <=> CMP + Phosphatidylserine (R01800, EC 2.7.8.8). Catalysed by CDP-diacylglycerol---serine O-phosphatidyltransferase: MTHMO_0024.
L-Serine => L-Tryptophan. L-Serine + Indoleglycerol phosphate <=> L-Tryptophan + D-Glyceraldehyde 3-phosphate + H2O (R02722, EC 4.2.1.20). Catalysed by tryptophan synthase alpha chain: trpA (MTHMO_1986); tryptophan synthase beta chain: trpB (MTHMO_0252).
2-Phospho-D-glycerate <=> 3-Phospho-D-glycerate (R01518, EC 5.4.2.11). Catalysed by 2,3-bisphosphoglycerate-dependent phosphoglycerate mutase: gpmA (MTHMO_1713).

This pathway is Glycine, serine and threonine metabolism - Methylacidimicrobium sp. AP8.
KEGG pathway meap00260
Class: Metabolism > Amino acid metabolism

Modules complete in this genome
Threonine biosynthesis, aspartate => homoserine => threonine (M00018)
Glycine cleavage system (M00621)
